EMBL GEMs Formosa agariphila KMM 3901 type strain KMM 3901: Murein Biosynthesis
Organism: Formosa agariphila KMM 3901 type strain KMM 3901
12 reactions and 5 genes.
The model file names no subsystems; reactions are grouped by the subsystem or pathway that their identifiers have in BiGG, VMH, KEGG or MetaCyc, so a group may be only a fragment of its pathway.

1. Murein D,D-carboxypeptidase (murein5p3p) (periplasm) (MDDCP5pp), EC 3.4.16.4
   H2O + Two linked disacharide pentapeptide and tripeptide murein units (uncrosslinked, middle of chain) => D-Alanine + Two linked disacharide tetrapeptide and tripeptide murein units (uncrosslinked, middle of chain)  (periplasm)
   Genes: WP_051774879.1

2. Murein L,D-carboxypeptidase (murein4p3p) (periplasm) (MLDCP2Bpp), EC 3.4.17.13
   H2O + Two linked disacharide tetrapeptide and tripeptide murein units (uncrosslinked, middle of chain) => D-Alanine + Two linked disacharide tripeptide murein units (uncrosslinked, middle of chain)  (periplasm)

3. Murein polymerizing transglycosylase (MPTG)
   2 Undecaprenyl-diphospho-N-acetylmuramoyl-(N-acetylglucosamine)-L-ala-D-glu-meso-2,6-diaminopimeloyl-D-ala-D-ala [cytosol] => 2 H+ [cytosol] + 2 Undecaprenyl diphosphate [cytosol] + Two linked disacharide pentapeptide murein units (uncrosslinked, middle of chain) [periplasm]
   Genes: WP_038525973.1 or WP_038532694.1 or WP_051774868.1

4. Murein crosslinking transpeptidase 1A:(A2pm->D-ala) (periplasm) (MCTP1App)
   Two linked disacharide pentapeptide murein units (uncrosslinked, middle of chain) => D-Alanine + Two disacharide linked murein units, pentapeptide crosslinked tetrapeptide (A2pm->D-ala) (middle of chain)  (periplasm)
   Genes: WP_038525973.1 or WP_038526909.1

5. Murein D,D-carboxypeptidase (murein5px4p) (periplasm) (MDDCP1pp), EC 3.4.16.4
   H2O + Two disacharide linked murein units, pentapeptide crosslinked tetrapeptide (A2pm->D-ala) (middle of chain) => D-Alanine + Two disacharide linked murein units, tetrapeptide corsslinked tetrapeptide (A2pm->D-ala) (middle of chain)  (periplasm)
   Genes: WP_051774879.1

6. Murein crosslinking transpeptidase 1B:(A2pm->A2pm) (periplasm) (MCTP1Bpp)
   Two linked disacharide pentapeptide murein units (uncrosslinked, middle of chain) => D-Alanyl-D-alanine + Two disacharide linked murein units, pentapeptide corsslinked tripeptide (A2pm->A2pm) (middle of chain)  (periplasm)
   Genes: WP_038525973.1 or WP_038526909.1

7. Murein D,D-carboxypeptidase (murein5p5p) (periplasm) (MDDCP3pp), EC 3.4.16.4
   H2O + Two linked disacharide pentapeptide murein units (uncrosslinked, middle of chain) => D-Alanine + Two linked disacharide pentapeptide and tetrapeptide murein units (uncrosslinked, middle of chain)  (periplasm)
   Genes: WP_051774879.1

8. Murein D,D-carboxypeptidase (murein5p4p) (periplasm) (MDDCP4pp), EC 3.4.16.4
   H2O + Two linked disacharide pentapeptide and tetrapeptide murein units (uncrosslinked, middle of chain) => D-Alanine + Two linked disacharide tetrapeptide murein units (uncrosslinked, middle of chain)  (periplasm)
   Genes: WP_051774879.1

9. Murein L,D-carboxypeptidase (murein4p4p) (periplasm) (MLDCP1Bpp), EC 3.4.17.13
   H2O + Two linked disacharide tetrapeptide murein units (uncrosslinked, middle of chain) => D-Alanine + Two linked disacharide tetrapeptide and tripeptide murein units (uncrosslinked, middle of chain)  (periplasm)

10. Murein polymerizing transglycosylase 2 (three linked units) (MPTG2)
   Undecaprenyl-diphospho-N-acetylmuramoyl-(N-acetylglucosamine)-L-ala-D-glu-meso-2,6-diaminopimeloyl-D-ala-D-ala [cytosol] + Two linked disacharide pentapeptide murein units (uncrosslinked, middle of chain) [periplasm] => H+ [cytosol] + Undecaprenyl diphosphate [cytosol] + Three linked disacharide pentapeptide murein units (uncrosslinked, middle of chain) [periplasm]
   Genes: WP_038525973.1

11. Murein crosslinking transpeptidase 1A:(A2pm->D-ala) (periplasm) (MCTP2App)
   Three linked disacharide pentapeptide murein units (uncrosslinked, middle of chain) => 2 D-Alanine + Three disacharide linked murein units (pentapeptide crosslinked tetrapeptide (A2pm->D-ala) tetrapeptide corsslinked tetrapeptide (A2pm->D-ala)) (middle of chain)  (periplasm)
   Genes: WP_038525973.1 or WP_038526909.1

12. Murein D,D-carboxypeptidase (murein5px4px4p) (periplasm) (MDDCP2pp), EC 3.4.16.4
   H2O + Three disacharide linked murein units (pentapeptide crosslinked tetrapeptide (A2pm->D-ala) tetrapeptide corsslinked tetrapeptide (A2pm->D-ala)) (middle of chain) => D-Alanine + Three disacharide linked murein units (tetrapeptide crosslinked tetrapeptide (A2pm->D-ala) & tetrapeptide corsslinked tetrapeptide (A2pm->D-ala)) (middle of chain)  (periplasm)
   Genes: WP_051774879.1

Genes: WP_038525973.1, WP_038526909.1, WP_051774879.1, WP_038532694.1, WP_051774868.1